Isoleucine, leucine, valine biosynthesis in Solidesulfovibrio magneticus RS-1

Genome GCF_000010665.1 (Thermodesulfobacteriota); 10 of 11 orthologous groups present.

- IlvA, Threonine deaminase (COG1171; EC 4.3.1.19): DMR_RS02785 (WP_043599919.1, 399 aa)
  L-threonine = 2-oxobutanoate + NH4(+)
- IlvB, Acetolactate synthase large subunit (COG0028; EC 2.2.1.6): DMR_RS10370 (WP_015860857.1, 562 aa), DMR_RS15195 (WP_015861815.1, 539 aa), DMR_RS16120 (WP_015862057.1, 564 aa)
  2 pyruvate + H(+) = (2S)-2-acetolactate + CO2
- IlvH, Acetolactate synthase small subunit (COG0440; EC 2.2.1.6): DMR_RS10375 (WP_015860858.1, 160 aa)
  2 pyruvate + H(+) = (2S)-2-acetolactate + CO2
- IlvC, Ketol-acid reductoisomerase (COG0059; EC 1.1.1.86): DMR_RS10380 (WP_015860859.1, 329 aa)
  (1) (2R)-2,3-dihydroxy-3-methylbutanoate + NADP(+) = (2S)-2-acetolactate + NADPH + H(+). (2) (2R,3R)-2,3-dihydroxy-3-methylpentanoate + NADP(+) = (S)-2-ethyl-2-hydroxy-3-oxobutanoate + NADPH + H(+)
- IlvD, Dihydroxyacid dehydratase (COG0129; EC 4.2.1.9): DMR_RS00125 (WP_012749609.1, 558 aa)
  (2R)-2,3-dihydroxy-3-methylbutanoate = 3-methyl-2-oxobutanoate + H2O
- LeuA, Isopropylmalate synthase (COG0119; EC 2.3.3.13): DMR_RS07415 (WP_015860294.1, 513 aa), DMR_RS08405 (WP_015860478.1, 541 aa), DMR_RS09915 (WP_043600436.1, 398 aa), DMR_RS11765 (WP_232502778.1, 342 aa)
  3-methyl-2-oxobutanoate + acetyl-CoA + H2O = (2S)-2-isopropylmalate + CoA + H(+)
- LeuC, 3-isopropylmalate dehydratase large subunit (COG0065; EC 4.2.1.33): DMR_RS07420 (WP_015860295.1, 419 aa)
  (2R,3S)-3-isopropylmalate = (2S)-2-isopropylmalate
- LeuD, 3-isopropylmalate dehydratase small subunit (COG0066; EC 4.2.1.33): DMR_RS07425 (WP_015860296.1, 165 aa)
  (2R,3S)-3-isopropylmalate = (2S)-2-isopropylmalate
- IlvE, Branched-chain amino acid aminotransferase (COG0115; EC 2.6.1.42): DMR_RS01725 (WP_012749956.1, 594 aa), DMR_RS07455 (WP_015860302.1, 313 aa), DMR_RS12095 (WP_015861202.1, 308 aa)
  L-leucine + 2-oxoglutarate = 4-methyl-2-oxopentanoate + L-glutamate
- AspB, Alanine aminotransferase (COG0436; EC 2.6.1.2): DMR_RS10465 (WP_015860875.1, 388 aa), DMR_RS13415 (WP_015861450.1, 389 aa), DMR_RS13950 (WP_015861555.1, 390 aa), DMR_RS14760 (WP_015861743.1, 377 aa), DMR_RS16425 (WP_015862111.1, 393 aa), DMR_RS21290 (WP_015863115.1, 381 aa), DMR_RS21705 (WP_015863198.1, 392 aa)
  L-alanine + 2-oxoglutarate = pyruvate + L-glutamate
Not found in this genome: TyrB (COG1448)
